Organism: Oryza alta
Source: MapMan bin assignment (PLAZA 5.0)

Genes assigned to this bin (2):
- GWHGAZTO034729
- GWHGAZTO083630

MapMan bin: Amino acid metabolism > biosynthesis > glutamate family > histidine > phosphoribosyl-formimino-AICAR-phosphate isomerase
Identifier: 4.1.1.2.4
Parent bin: Amino acid metabolism > biosynthesis > glutamate family > histidine
